Organism: Oryza australiensis

Inferred computationally, by protein orthology, from the curated rice pathway; names of forms and residue numbers follow that pathway's proteins.

Steps:

1. a fatty acid+coenzyme A+ATP->a fatty acyl CoA+diphosphate+AMP
Equation: a fatty acid + CoA-SH + ATP => FACoA + PPi + AMP
Location: cytosol
Catalysed by: Homologues of Long-chain-fatty-acid--CoA ligase (LOC_OS12G07110.1), long-chain fatty acid-CoA ligase activity (EC 6.2.1.3)
Where:
  a fatty acid = fatty acid
  CoA-SH = coenzyme A(4-)
  FACoA = fatty acyl-CoA(4-)
  Homologues of Long-chain-fatty-acid--CoA ligase (LOC_OS12G07110.1) = any of AuLcomp5467_c0_seq1, AuLcomp4231_c0_seq1, AuLcomp5466_c0_seq1, AuLcomp4230_c0_seq1

Members (4): AuLcomp4230_c0_seq1, AuLcomp4231_c0_seq1, AuLcomp5466_c0_seq1, AuLcomp5467_c0_seq1

Name of the pathway: Acyl-CoA synthetase pathway
Plant Reactome R-OAU-1119623

Parent pathway: Fatty acid and lipid metabolism